Tetrahydrofolate interconversion in Streptomyces marincola

Class: One-carbon metabolism. Proteins placed by automatic annotation (unreviewed entries).

Member: glycine hydroxymethyltransferase (EC 2.1.2.1). Genes: glyA (CAG99_01745, A0A1W7CSE1)
  (6R)-5,10-methylene-5,6,7,8-tetrahydrofolate + glycine + H2O = (6S)-5,6,7,8-tetrahydrofolate + L-serine [RHEA:15481]
Member: methylenetetrahydrofolate reductase (NADH) (EC 1.5.1.54); methylenetetrahydrofolate reductase [NAD(P)H] (EC 1.5.1.20). Genes: CAG99_22590 (A0A1W7D3T2)
  (6S)-5-methyl-5,6,7,8-tetrahydrofolate + NAD(+) = (6R)-5,10-methylene-5,6,7,8-tetrahydrofolate + NADH + H(+) [RHEA:19821]
Member: methenyltetrahydrofolate cyclohydrolase (EC 3.5.4.9); methylenetetrahydrofolate dehydrogenase (NADP(+)) (EC 1.5.1.5). Genes: folD (CAG99_08905, A0A1W7CW62)
  (6R)-5,10-methenyltetrahydrofolate + H2O = (6R)-10-formyltetrahydrofolate + H(+) [RHEA:23700]
  (6R)-5,10-methylene-5,6,7,8-tetrahydrofolate + NADP(+) = (6R)-5,10-methenyltetrahydrofolate + NADPH [RHEA:22812]
